Phospholipid biosynthesis in Hujiaoplasma nucleasis zrk29

Genome GCF_013745115.1 (Mycoplasmota); 6 of 8 orthologous groups present.

- PlsC, 1-acyl-sn-glycerol-3-phosphate acyltransferase (COG0204; EC 2.3.1.51): HF295_RS01755 (WP_312032131.1, 280 aa), HF295_RS02520 (WP_312032278.1, 230 aa), HF295_RS04885 (WP_312031064.1, 260 aa), HF295_RS07460 (WP_312031544.1, 377 aa), HF295_RS07710 (WP_312032613.1, 378 aa), HF295_RS08460 (WP_312031742.1, 442 aa)
  a 1-acyl-sn-glycero-3-phosphate + an acyl-CoA = a 1,2-diacyl-sn-glycero-3-phosphate + CoA
- CdsA, CDP-diglyceride synthetase (COG0575; EC 2.7.7.41): HF295_RS04970 (WP_312031074.1, 269 aa)
  a 1,2-diacyl-sn-glycero-3-phosphate + CTP + H(+) = a CDP-1,2-diacyl-sn-glycerol + diphosphate
- Cls, Phosphatidylserine/phosphatidylglycerophosphate/cardiolipin synthase (COG1502; EC 2.7.8.8): HF295_RS05365 (WP_312031149.1, 506 aa)
  a CDP-1,2-diacyl-sn-glycerol + L-serine = a 1,2-diacyl-sn-glycero-3-phospho-L-serine + CMP + H(+)
- PgsA, Phosphatidylglycerophosphate synthase (COG0558; EC 2.7.8.5): HF295_RS02375 (WP_312032247.1, 192 aa)
  a CDP-1,2-diacyl-sn-glycerol + sn-glycerol 3-phosphate = a 1,2-diacyl-sn-glycero-3-phospho-(1'-sn-glycero-3'-phosphate) + CMP + H(+)
- PgpA, Phosphatidylglycerophosphatase A (COG1267; EC 3.1.3.27): HF295_RS03860 (WP_312032540.1, 186 aa), HF295_RS06325 (WP_312031330.1, 171 aa)
  a 1,2-diacyl-sn-glycero-3-phospho-(1'-sn-glycero-3'-phosphate) + H2O = a 1,2-diacyl-sn-glycero-3-phospho-(1'-sn-glycerol) + phosphate
- PgpB, Membrane-associated phospholipid phosphatase (COG0671; EC 3.1.3.27): HF295_RS04335 (WP_312030959.1, 316 aa)
  a 1,2-diacyl-sn-glycero-3-phospho-(1'-sn-glycero-3'-phosphate) + H2O = a 1,2-diacyl-sn-glycero-3-phospho-(1'-sn-glycerol) + phosphate
Not found in this genome: PlsB (COG2937), Psd (COG0688)
